L-histidine biosynthesis in Methanosarcina thermophila TM-1

Class: Amino-acid biosynthesis. Proteins placed by automatic annotation (unreviewed entries).

Sub-pathway: L-histidine from 5-phospho-alpha-D-ribose 1-diphosphate
Step 1 of 9: ATP phosphoribosyltransferase (EC 2.4.2.17). Genes: hisG (MSTHT_1996, A0A0E3H9A3)
  1-(5-phospho-beta-D-ribosyl)-ATP + diphosphate = 5-phospho-alpha-D-ribose 1-diphosphate + ATP [RHEA:18473]
Step 2 of 9: phosphoribosyl-ATP diphosphatase (EC 3.6.1.31). Genes: hisE (MSTHT_0833, A0A0E3KYG9)
  1-(5-phospho-beta-D-ribosyl)-ATP + H2O = 1-(5-phospho-beta-D-ribosyl)-5'-AMP + diphosphate + H(+) [RHEA:22828]
Step 3 of 9: phosphoribosyl-AMP cyclohydrolase (EC 3.5.4.19). Genes: MSTHT_1231 (A0A0E3H8V0)
  1-(5-phospho-beta-D-ribosyl)-5'-AMP + H2O = 1-(5-phospho-beta-D-ribosyl)-5-[(5-phospho-beta-D-ribosylamino)methylideneamino]imidazole-4-carboxamide [RHEA:20049]
Step 4 of 9: 1-(5-phosphoribosyl)-5-[(5-phosphoribosylamino)methylideneamino]imidazole-4-carboxamide isomerase (EC 5.3.1.16). Genes: hisA (MSTHT_1997, A0A0E3NCL7)
  1-(5-phospho-beta-D-ribosyl)-5-[(5-phospho-beta-D-ribosylamino)methylideneamino]imidazole-4-carboxamide = 5-[(5-phospho-1-deoxy-D-ribulos-1-ylimino)methylamino]-1-(5-phospho-beta-D-ribosyl)imidazole-4-carboxamide [RHEA:15469]
Step 5 of 9: imidazole glycerol-phosphate synthase (EC 4.3.2.10). Genes: hisF (MSTHT_2076, A0A0E3H9B9)
  5-[(5-phospho-1-deoxy-D-ribulos-1-ylimino)methylamino]-1-(5-phospho-beta-D-ribosyl)imidazole-4-carboxamide + L-glutamine = D-erythro-1-(imidazol-4-yl)glycerol 3-phosphate + 5-amino-1-(5-phospho-beta-D-ribosyl)imidazole-4-carboxamide + L-glutamate + H(+) [RHEA:24793]
Step 5 of 9: imidazole glycerol-phosphate synthase (EC 4.3.2.10); glutaminase (EC 3.5.1.2). Genes: hisH (MSTHT_1226, A0A0E3H8U9)
  5-[(5-phospho-1-deoxy-D-ribulos-1-ylimino)methylamino]-1-(5-phospho-beta-D-ribosyl)imidazole-4-carboxamide + L-glutamine = D-erythro-1-(imidazol-4-yl)glycerol 3-phosphate + 5-amino-1-(5-phospho-beta-D-ribosyl)imidazole-4-carboxamide + L-glutamate + H(+) [RHEA:24793]
  L-glutamine + H2O = L-glutamate + NH4(+) [RHEA:15889]
Step 6 of 9: imidazoleglycerol-phosphate dehydratase (EC 4.2.1.19). Genes: hisB (MSTHT_1998, A0A0E3KQ33)
  D-erythro-1-(imidazol-4-yl)glycerol 3-phosphate = 3-(imidazol-4-yl)-2-oxopropyl phosphate + H2O [RHEA:11040]
Step 7 of 9: histidinol-phosphate transaminase (EC 2.6.1.9). Genes: hisC (MSTHT_1902, A0A0E3KZ51)
  L-histidinol phosphate + 2-oxoglutarate = 3-(imidazol-4-yl)-2-oxopropyl phosphate + L-glutamate [RHEA:23744]
Step 9 of 9: histidinol dehydrogenase (EC 1.1.1.23). Genes: hisD (MSTHT_1094, A0A0E3N8U5)
  L-histidinol + 2 NAD(+) + H2O = L-histidine + 2 NADH + 3 H(+) [RHEA:20641]
